Mismatch repair - Pseudoalteromonas tunicata
KEGG pathway ptu03430
Organism: Pseudoalteromonas tunicata (Prokaryotes > Bacteria > other Gammaproteobacteria > Pseudoalteromonas)
Genes are placed on KEGG's reference pathway by orthology. The organism may not use every step.
Class: Genetic Information Processing > Replication and repair

Genes:
- mutS (PTUN_a3371): DNA mismatch repair protein MutS [K03555]
- mutL (PTUN_a0691): DNA mismatch repair protein MutL [K03572]
- mutH (PTUN_a3205): DNA mismatch repair protein MutH [K03573]
- uvrD (PTUN_a0074): DNA helicase II / ATP-dependent DNA helicase PcrA [K03657; EC 5.6.2.4]
- sbcB (PTUN_a1738): exodeoxyribonuclease I [K01141; EC 3.1.11.1]
- xseA (PTUN_a3365): exodeoxyribonuclease VII large subunit [K03601; EC 3.1.11.6]
- xseB (PTUN_a1035): exodeoxyribonuclease VII small subunit [K03602; EC 3.1.11.6]
- recJ (PTUN_a1089): single-stranded-DNA-specific exonuclease [K07462; EC 3.1.-.-]
- ssb (PTUN_a0402): single-strand DNA-binding protein [K03111]
- dnaE (PTUN_a2966): DNA polymerase III subunit alpha [K02337; EC 2.7.7.7]
- dnaN (PTUN_a0002): DNA polymerase III subunit beta [K02338; EC 2.7.7.7]
- dnaX (PTUN_a2869): DNA polymerase III subunit gamma/tau [K02343; EC 2.7.7.7]
- holA (PTUN_a1467): DNA polymerase III subunit delta [K02340; EC 2.7.7.7]
- holB (PTUN_a2495): DNA polymerase III subunit delta' [K02341; EC 2.7.7.7]
- dnaQ (PTUN_a2786): DNA polymerase III subunit epsilon [K02342; EC 2.7.7.7]
- dnaQ (PTUN_a0875): DNA polymerase III subunit epsilon [K02342; EC 2.7.7.7]
- holC (PTUN_a0922): DNA polymerase III subunit chi [K02339; EC 2.7.7.7]
- ligA (PTUN_a1542): DNA ligase (NAD+) [K01972; EC 6.5.1.2]
- dam (PTUN_a3741): DNA adenine methylase [K06223; EC 2.1.1.72]
